One subsystem of phaeogem Fistulifera solaris, a genome-scale metabolic model of Fistulifera solaris: 3 reactions and 8 genes.

- GTP + H2O => H+ + 7,8-dihydroneopterin 3'-triphosphate + formate in the cytosol. GTP cyclohydrolase I, encoded by (FisN_25Hh164 and FisN_25Lh164) or (FisN_11Lh040 and FisN_11Hh040).
- 7,8-dihydroneopterin 3'-triphosphate => 6-(hydroxymethyl)-7,8-dihydropterin + glycolaldehyde triphosphate in the cytosol. RXN-18377, encoded by FisN_1Lh085 and FisN_1Hh085.
- 6-(hydroxymethyl)-7,8-dihydropterin + ATP => H+ + (7,8-dihydropterin-6-yl)methyl diphosphate + AMP in the cytosol. 2-amino-4-hydroxy-6- hydroxymethyldihydropteridine diphosphokinase / dihydropteroate synthase, encoded by FisN_31Lh092 and FisN_31Hh092.

Genes: FisN_25Hh164, FisN_25Lh164, FisN_11Lh040, FisN_11Hh040, FisN_31Lh092, FisN_31Hh092, FisN_1Lh085, FisN_1Hh085

Subsystem: 6-hydroxymethyl-dihydropterin diphosphate biosynthesis IV (Plasmodium)